Organism: Pseudacidovorax intermedius. Proteins placed by automatic annotation (unreviewed entries).

Sub-pathway: menaquinol from 1,4-dihydroxy-2-naphthoate
Step 2 of 2: demethylmenaquinone methyltransferase (EC 2.1.1.163); 2-methoxy-6-polyprenyl-1,4-benzoquinol methylase (EC 2.1.1.201). Genes: ubiE (NS331_12170, A0A147GUY6)
  a 2-demethylmenaquinol + S-adenosyl-L-methionine = a menaquinol + S-adenosyl-L-homocysteine + H(+) [RHEA:42640]
  a 2-methoxy-6-(all-trans-polyprenyl)benzene-1,4-diol + S-adenosyl-L-methionine = a 5-methoxy-2-methyl-3-(all-trans-polyprenyl)benzene-1,4-diol + S-adenosyl-L-homocysteine + H(+) [RHEA:28286]

Not placed at a step:
Other members. Genes: ubiE (DFR41_103471, A0A370FIZ5)

Pathway: menaquinone biosynthesis (quinol/quinone metabolism) in Pseudacidovorax intermedius.
